Pathway: Novobiocin biosynthesis - Sinorhizobium numidicum
KEGG pathway enu00401
Organism: Sinorhizobium numidicum (Prokaryotes > Bacteria > Alphaproteobacteria > Sinorhizobium)
Genes are placed on KEGG's reference pathway by orthology. The organism may not use every step.
Class: Metabolism > Biosynthesis of other secondary metabolites

## Reactions
* L-Tyrosine <=> 3-(4-Hydroxyphenyl)pyruvate. L-Tyrosine + 2-Oxoglutarate <=> 3-(4-Hydroxyphenyl)pyruvate + L-Glutamate (R00734, EC 2.6.1.1, 2.6.1.57, 2.6.1.9). Catalysed by aspartate aminotransferase: PYH37_004794, PYH37_005763, PYH37_006201, PYH37_006289; histidinol-phosphate aminotransferase: PYH37_003286, hisC (PYH37_005164), hisC (PYH37_005746), hisC (PYH37_006022); aromatic-amino-acid transaminase: tatA (PYH37_002498).
* Prephenate => 3-(4-Hydroxyphenyl)pyruvate. Prephenate + NAD+ <=> 3-(4-Hydroxyphenyl)pyruvate + CO2 + NADH + H+ (R01728, EC 1.3.1.12). Catalysed by cyclohexadieny/prephenate dehydrogenase: PYH37_005163.
